# Efferocytosis - Anopheles funestus (African malaria mosquito)
KEGG pathway afun04148
Organism: Anopheles funestus (African malaria mosquito) (Eukaryotes > Animals > Insects > Diptera)
Genes are placed on KEGG's reference pathway by orthology. The organism may not use every step.
Class: Cellular Processes > Transport and catabolism

Interactions and regulation (reference wiring, genes placed by orthology)
* Key: -> activation, -| inhibition, => induced expression, =| repressed expression, --- binding, -+- dissociation, ..> indirect effect, -/- lost interaction, ... state change.
* 125769603 [ANO4] ... Phosphatidylserine
* 125771122 [XKR4_6_7] ... Phosphatidylserine
* ATP8A/125761510 [ATP11] --- CDC50
* ATP8A/125761510 [ATP11] ... Phosphatidylserine
* 125763823 [CALR] --- LRP1
* LRP1 --- ced-6
* ced-6 -> RhoL group (RhoL, Rac1, Mtl, 125772069 [RAC1])
* Prostaglandin E2 -> 125765085 [PTGER4]
* 125765085 [PTGER4] -> CrebB (indirect effect)
* drpr --- ced-6
* hop phosphorylates rl
* Dsor1 phosphorylates rl
* rl => SERCA (indirect effect)
* SERCA -| CaMKII (indirect effect)
* CaMKII phosphorylates 125767060 [P38]
* 125767060 [P38] phosphorylates MAPk-Ak2
* Crk -> mbc (binding/association)
* mbc -> RhoL group
* Ced-12 --- mbc
* Rab5 --- Vps8 group (Vps8, Vps11, Vps16A, dor, car)
* Mkp3 -| rl
* Vps11 group (Vps11, Vps16A, dor, car, Vps39, 125774968 [VPS41]) --- Rab7

Genes
* 125760750: caspase-like isoform X1 [K04397; EC 3.4.22.60]
* 125764299: caspase-like [K04397; EC 3.4.22.60]
* 125769032: caspase-3-like [K04397; EC 3.4.22.60]
* 125770241: caspase-3-like [K04397; EC 3.4.22.60]
* 125770243: caspase-3-like [K04397; EC 3.4.22.60]
* 125770246: caspase-3-like [K04397; EC 3.4.22.60]
* 125770266: caspase-like [K04397; EC 3.4.22.60]
* 125770994: caspase-like [K04397; EC 3.4.22.60]
* iPLA2-VIA (125770428): 85/88 kDa calcium-independent phospholipase A2 isoform X1 [K16343; EC 3.1.1.4]
* Tace (125763313): ADAM 17-like protease [K06059; EC 3.4.24.86]
* 125760454: uncharacterized protein LOC125760454 [K06704; EC 3.4.24.81]
* kuz (125763785): disintegrin and metalloproteinase domain-containing protein 10 homolog isoform X1 [K06704; EC 3.4.24.81]
* tgo (125762841): aryl hydrocarbon receptor nuclear translocator homolog isoform X1 [K09097]
* hop (125761192): tyrosine-protein kinase hopscotch [K04447; EC 2.7.10.2]
* rl (125763949): mitogen-activated protein kinase ERK-A [K04371; EC 2.7.11.24]
* Dsor1 (125762868): dual specificity mitogen-activated protein kinase kinase dSOR1 [K04368; EC 2.7.12.2]
* 125765085: prostaglandin E2 receptor EP4 subtype [K04261]
* CrebB (125769757): cyclic AMP response element-binding protein B [K05870]
* SERCA (125767871): calcium-transporting ATPase sarcoplasmic/endoplasmic reticulum type isoform X1 [K05853; EC 7.2.2.10]
* CaMKII (125763835): calcium/calmodulin-dependent protein kinase type II alpha chain [K04515; EC 2.7.11.17]
* 125767060: mitogen-activated protein kinase p38b-like isoform X1 [K04441; EC 2.7.11.24]
* MAPk-Ak2 (125770222): MAP kinase-activated protein kinase 2 [K04443; EC 2.7.11.1]
* Mkp3 (125770553): dual specificity protein phosphatase Mpk3 isoform X1 [K04459; EC 3.1.3.16, 3.1.3.48]
* 125769603: anoctamin-5 [K19499]
* 125771122: XK-related protein 6 [K26811]
* ATP8A (125770600): phospholipid-transporting ATPase IB isoform X1 [K14802; EC 7.6.2.1]
* 125761510: phospholipid-transporting ATPase IF isoform X1 [K26934; EC 7.6.2.1]
* CDC50 (125770764): cell cycle control protein 50A [K26935]
* Fak (125766872): uncharacterized protein LOC125766872 isoform X1 [K05725; EC 2.7.10.2]
* Crk (125763560): adapter molecule Crk [K04438]
* Ced-12 (125763919): engulfment and cell motility protein 1 [K12366]
* mbc (125774778): dedicator of cytokinesis protein 1 isoform X1 [K13708]
* RhoL (125765529): ras-like GTP-binding protein RhoL [K04392]
* Rac1 (125771021): ras-related protein Rac1 [K04392]
* 125772069: ras-like GTP-binding protein RhoL [K04392]
* Mtl (125774884): ras-related C3 botulinum toxin substrate 1 [K04392]
* 125763823: calreticulin [K08057]
* LRP1 (125771763): low-density lipoprotein receptor-related protein 1 isoform X1 [K04550]
* drpr (125771275): protein draper isoform X1 [K24068]
* ced-6 (125770114): PTB domain-containing adapter protein ced-6 isoform X1 [K23285]
* Rab5 (125763586): ras-related protein Rab-5B [K07888, K07889]
* Vps8 (125768200): vacuolar protein sorting-associated protein 8 homolog [K20178]
* Vps11 (125765733): vacuolar protein sorting-associated protein 11 homolog [K20179]
* Vps16A (125766337): vacuolar protein sorting-associated protein 16 homolog [K20180]
* dor (125766041): vacuolar protein sorting-associated protein 18 homolog [K20181]
* car (125765014): vacuolar protein sorting-associated protein 33A [K20182]
* Rab14 (125763987): ras-related protein Rab-14 [K07881]
* Vps39 (125764952): vam6/Vps39-like protein [K20183]
* 125774968: vacuolar protein sorting-associated protein 41 homolog [K20184]
* Rab7 (125774881): ras-related protein Rab-7a [K07897; EC 3.6.5.2]
* arg (125766349): arginase, hepatic [K01476; EC 3.5.3.1]
* 125767971: ornithine decarboxylase 1-like [K01581; EC 4.1.1.17]
* 125767973: ornithine decarboxylase 1-like [K01581; EC 4.1.1.17]
* 125767974: ornithine decarboxylase 1-like [K01581; EC 4.1.1.17]
* 125767976: ornithine decarboxylase 1-like [K01581; EC 4.1.1.17]
* 125767981: ornithine decarboxylase 1-like [K01581; EC 4.1.1.17]
* 125769809: ornithine decarboxylase 2-like [K01581; EC 4.1.1.17]
* 125769895: ornithine decarboxylase 1-like [K01581; EC 4.1.1.17]
* whd (125766638): carnitine O-palmitoyltransferase 1, liver isoform isoform X1 [K08765; EC 2.3.1.21]
* RFeSP (125764537): cytochrome b-c1 complex subunit Rieske, mitochondrial isoform X1 [K00411; EC 7.1.1.8]
* exd (125770087): homeobox protein extradenticle isoform X1 [K09355]
* 125760466: lipase 3-like [K01052; EC 3.1.1.13]
* 125760469: lipase 1-like [K01052; EC 3.1.1.13]
* 125760474: lipase 1-like [K01052; EC 3.1.1.13]
* 125762275: lipase 3-like [K01052; EC 3.1.1.13]
* 125762276: lipase 3-like [K01052; EC 3.1.1.13]
* 125762277: lipase 3-like [K01052; EC 3.1.1.13]
* 125762441: lipase 3-like [K01052; EC 3.1.1.13]
* 125763076: lipase 3-like [K01052; EC 3.1.1.13]
* 125765325: lipase 3-like [K01052; EC 3.1.1.13]
* 125766011: lipase 1-like [K01052; EC 3.1.1.13]
* 125768191: lipase 1-like [K01052; EC 3.1.1.13]
* 125764509: phospholipase A2 group XV-like [K06129; EC 3.1.1.5]
* 125764971: tyrosine-protein phosphatase corkscrew-like isoform X1 [K07293; EC 3.1.3.48]
